A KEGG organism pathway
Organism: Dictyostelium purpureum (cellular slime mold) (Eukaryotes > Protists > Amoebozoa > Dictyostelia)
Genes are placed on KEGG's reference pathway by orthology. The organism may not use every step.

## Reactions
* Phenylpyruvate <=> L-Phenylalanine. L-Phenylalanine + 2-Oxoglutarate <=> Phenylpyruvate + L-Glutamate (R00694, EC 2.6.1.1, 2.6.1.5). Catalysed by tyrosine aminotransferase: DICPUDRAFT_32147; aspartate aminotransferase, cytoplasmic: DICPUDRAFT_93284; aspartate aminotransferase, mitochondrial: DICPUDRAFT_92991.
* 3-(4-Hydroxyphenyl)pyruvate <=> L-Tyrosine. L-Tyrosine + 2-Oxoglutarate <=> 3-(4-Hydroxyphenyl)pyruvate + L-Glutamate (R00734, EC 2.6.1.1, 2.6.1.5). Catalysed by tyrosine aminotransferase: DICPUDRAFT_32147; aspartate aminotransferase, cytoplasmic: DICPUDRAFT_93284; aspartate aminotransferase, mitochondrial: DICPUDRAFT_92991.
* L-Phenylalanine => L-Tyrosine. Tetrahydrobiopterin + L-Phenylalanine + Oxygen <=> Dihydrobiopterin + L-Tyrosine + H2O (R01795, EC 1.14.16.1). Catalysed by phenylalanine-4-hydroxylase: DICPUDRAFT_48007.

This pathway is Phenylalanine, tyrosine and tryptophan biosynthesis - Dictyostelium purpureum (cellular slime mold).
KEGG pathway dpp00400
Class: Metabolism > Amino acid metabolism
